# Amino sugar and nucleotide sugar metabolism - Streptococcus cristatus
KEGG pathway soi00520
Organism: Streptococcus cristatus (Prokaryotes > Bacteria > Bacilli > Streptococcus)
Derived from the reference map by orthology, which does not show that the pathway is active here.
Class: Metabolism > Carbohydrate metabolism

## UDP-MurNAc biosynthesis, Fru-6P => UDP-MurNAc (module M00995, complete in this genome)
Step 1: D-Fructose 6-phosphate => D-Glucosamine 6-phosphate. L-Glutamine + D-Fructose 6-phosphate <=> L-Glutamate + D-Glucosamine 6-phosphate (R00768, EC 2.6.1.16). Catalysed by glutamine---fructose-6-phosphate transaminase (isomerizing): I872_01350.
Step 2: D-Glucosamine 6-phosphate <=> alpha-D-Glucosamine 1-phosphate. alpha-D-Glucosamine 1-phosphate <=> D-Glucosamine 6-phosphate (R02060, EC 5.4.2.10). Catalysed by phosphoglucosamine mutase: glmM (I872_06715).
Step 3: alpha-D-Glucosamine 1-phosphate => N-Acetyl-alpha-D-glucosamine 1-phosphate. Acetyl-CoA + alpha-D-Glucosamine 1-phosphate <=> CoA + N-Acetyl-alpha-D-glucosamine 1-phosphate (R05332, EC 2.3.1.157). Catalysed by bifunctional UDP-N-acetylglucosamine pyrophosphorylase / glucosamine-1-phosphate N-acetyltransferase: glmU (I872_06300).
Step 4: N-Acetyl-alpha-D-glucosamine 1-phosphate => UDP-N-acetyl-alpha-D-glucosamine. UTP + N-Acetyl-alpha-D-glucosamine 1-phosphate <=> Diphosphate + UDP-N-acetyl-alpha-D-glucosamine (R00416, EC 2.7.7.23). Catalysed by bifunctional UDP-N-acetylglucosamine pyrophosphorylase / glucosamine-1-phosphate N-acetyltransferase: glmU.
Step 5: UDP-N-acetyl-alpha-D-glucosamine => UDP-N-acetyl-3-(1-carboxyvinyl)-D-glucosamine. Phosphoenolpyruvate + UDP-N-acetyl-alpha-D-glucosamine <=> UDP-N-acetyl-3-(1-carboxyvinyl)-D-glucosamine + Orthophosphate (R00660, EC 2.5.1.7). Catalysed by UDP-N-acetylglucosamine 1-carboxyvinyltransferase: I872_01965, I872_03040.
Step 6: UDP-N-acetyl-3-(1-carboxyvinyl)-D-glucosamine => UDP-N-acetylmuramate. UDP-N-acetylmuramate + NAD+ <=> UDP-N-acetyl-3-(1-carboxyvinyl)-D-glucosamine + NADH + H+ (R03191, EC 1.3.1.98). Catalysed by UDP-N-acetylmuramate dehydrogenase: murB (I872_03590). Alternatively: UDP-N-acetylmuramate + NADP+ <=> UDP-N-acetyl-3-(1-carboxyvinyl)-D-glucosamine + NADPH + H+ (R03192, EC 1.3.1.98). Catalysed by UDP-N-acetylmuramate dehydrogenase: murB.

## UDP-Glc biosynthesis, Glc => UDP-Glc (module M00549, complete in this genome)
Step 1: alpha-D-Glucose => alpha-D-Glucose 6-phosphate. ATP + alpha-D-Glucose <=> ADP + alpha-D-Glucose 6-phosphate (R01786, EC 2.7.1.2). Catalysed by glucokinase: I872_03055.
Step 2: alpha-D-Glucose 6-phosphate <=> D-Glucose 1-phosphate. D-Glucose 1-phosphate <=> alpha-D-Glucose 6-phosphate (R00959, EC 5.4.2.2). Catalysed by phosphoglucomutase: I872_04700.
Step 3: D-Glucose 1-phosphate <=> UDP-glucose. UTP + D-Glucose 1-phosphate <=> Diphosphate + UDP-glucose (R00289, EC 2.7.7.9). Catalysed by UTP--glucose-1-phosphate uridylyltransferase: I872_09555.

## UDP-Gal biosynthesis, Gal => UDP-Gal (module M00554, complete in this genome)
Step 1: alpha-D-Galactose => alpha-D-Galactose 1-phosphate. ATP + alpha-D-Galactose <=> ADP + alpha-D-Galactose 1-phosphate (R01092, EC 2.7.1.6). Catalysed by galactokinase: I872_04025.
Step 2: alpha-D-Galactose 1-phosphate <=> UDP-alpha-D-galactose. UDP-glucose + alpha-D-Galactose 1-phosphate <=> D-Glucose 1-phosphate + UDP-alpha-D-galactose (R00955, EC 2.7.7.12). Catalysed by UDPglucose--hexose-1-phosphate uridylyltransferase: I872_04030.

## Further reactions
  D-Fructose 6-phosphate <=> D-Mannose 6-phosphate. D-Mannose 6-phosphate <=> D-Fructose 6-phosphate (R00772, EC 5.3.1.8). Catalysed by mannose-6-phosphate isomerase: I872_02390.
  UDP-glucose <=> UDP-alpha-D-galactose (R00291, EC 5.1.3.2). Catalysed by UDP-glucose 4-epimerase: I872_04035.
  D-Glucosamine 6-phosphate => D-Fructose 6-phosphate. D-Glucosamine 6-phosphate + H2O <=> D-Fructose 6-phosphate + Ammonia (R00765, EC 3.5.99.6). Catalysed by glucosamine-6-phosphate deaminase: I872_07155.
  N-Acetyl-D-mannosamine 6-phosphate <=> N-Acetyl-D-glucosamine 6-phosphate. N-Acetyl-D-glucosamine 6-phosphate <=> N-Acetyl-D-mannosamine 6-phosphate (R02087, EC 5.1.3.9). Catalysed by N-acylglucosamine-6-phosphate 2-epimerase: I872_00290.
  N-Acetyl-D-glucosamine 6-phosphate => D-Glucosamine 6-phosphate. N-Acetyl-D-glucosamine 6-phosphate + H2O <=> D-Glucosamine 6-phosphate + Acetate (R02059, EC 3.5.1.25). Catalysed by N-acetylglucosamine-6-phosphate deacetylase: I872_06590.
  Chitobiose => N-Acetyl-D-glucosamine. Chitobiose + H2O <=> 2 N-Acetyl-D-glucosamine (R00022, EC 3.2.1.52). Catalysed by hexosaminidase: I872_09340.
  alpha-D-Glucose 6-phosphate <=> beta-D-Fructose 6-phosphate (R02740, EC 5.3.1.9). Catalysed by glucose-6-phosphate isomerase: pgi (I872_09600).
  alpha-D-Glucose 6-phosphate <=> D-Fructose 6-phosphate (R13199, EC 5.3.1.9). Catalysed by glucose-6-phosphate isomerase: pgi.
  D-Glucose 1-phosphate <=> ADP-glucose. ATP + D-Glucose 1-phosphate <=> Diphosphate + ADP-glucose (R00948, EC 2.7.7.27). Catalysed by glucose-1-phosphate adenylyltransferase: glgC (I872_02370), I872_02375.
  D-Glucose 1-phosphate => dTDP-glucose. dTTP + D-Glucose 1-phosphate <=> Diphosphate + dTDP-glucose (R02328, EC 2.7.7.24). Catalysed by glucose-1-phosphate thymidylyltransferase: I872_05305.
  D-Mannose => D-Mannose 6-phosphate. Protein N(pi)-phospho-L-histidine + D-Mannose <=> Protein histidine + D-Mannose 6-phosphate (R02630, EC 2.7.1.191). Catalysed by mannose PTS system EIIA component: I872_00205; mannose PTS system EIIAB component: I872_08480; mannose PTS system EIIC component: I872_00195, I872_08485; mannose PTS system EIID component: I872_00200, I872_08490.
  D-Fructose => D-Fructose 6-phosphate. ATP + D-Fructose <=> ADP + D-Fructose 6-phosphate (R00760, EC 2.7.1.4). Catalysed by fructokinase: I872_08395.

## Compounds on the reference map, across all species
UDP-glucose; D-Glucose; UDP-N-acetyl-alpha-D-glucosamine; UDP-alpha-D-galactose; D-Fructose 6-phosphate; D-Fructose; GDP-mannose; D-Glucose 1-phosphate; CMP-N-acetylneuraminate; N-Acetyl-D-glucosamine; D-Mannose; UDP-glucuronate; D-Xylose; UDP-D-xylose; D-Glucuronate; UDP-N-acetyl-D-galactosamine; D-Arabinose; L-Arabinose; alpha-D-Glucose; N-Acetylneuraminate; D-Mannose 6-phosphate; GDP-L-fucose; D-Glucosamine; D-Galacturonate; D-Glucosamine 6-phosphate; N-Acetyl-D-glucosamine 6-phosphate; GDP-glucose; alpha-D-Galactose 1-phosphate; Chitin; ADP-glucose; CDP-glucose; UDP-D-galacturonate; D-Mannose 1-phosphate; N-Acetyl-D-mannosamine; alpha-D-Glucose 6-phosphate; Pectin; Chitosan; UDP-L-arabinose; GDP-D-mannuronate; alpha-D-Galactose; Ferricytochrome b5; Ferrocytochrome b5; L-Fucose; UDP-N-acetylmuramate; N-Acetyl-D-galactosamine; UDP-N-acetyl-D-mannosamine; CDP-4-dehydro-6-deoxy-D-glucose; GDP-4-dehydro-6-deoxy-D-mannose; UDP-apiose; Chitobiose; CDP-abequose; UDP-L-rhamnose; GDP-L-galactose; 1,4-beta-D-Xylan; Arabinan; N-Acetylmuramate; GDP-6-deoxy-D-talose; L-Fucose 1-phosphate; GDP-6-deoxy-D-mannose; N-Glycoloyl-neuraminate; CDP-3,6-dideoxy-D-glucose; CDP-3,6-dideoxy-D-mannose; CMP-N-glycoloylneuraminate; UDP-alpha-D-galactofuranose; beta-L-Arabinose 1-phosphate; 1-Phospho-alpha-D-galacturonate; UDP-4-dehydro-6-deoxy-D-glucose; N-Acetyl-D-mannosamine 6-phosphate; CDP-4-dehydro-3,6-dideoxy-D-glucose; N-Acetyl-alpha-D-glucosamine 1-phosphate; UDP-N-acetyl-2-amino-2-deoxy-D-glucuronate; UDP-2-acetamido-4-dehydro-2,6-dideoxyglucose; UDP-2-acetamido-4-amino-2,4,6-trideoxy-alpha-D-glucose; UDP-N-acetyl-3-(1-carboxyvinyl)-D-glucosamine; D-Glucuronate 1-phosphate; D-Glucosaminide; alpha-D-Glucosamine 1-phosphate; UDP-N-acetyl-D-mannosaminouronate; N-Acetylneuraminate 9-phosphate; D-Galactosamine 6-phosphate; UDP-6-sulfoquinovose; UDP-N-acetyl-D-galactosaminuronic acid; GDP-L-gulose; UDP-L-Ara4N; UDP-L-Ara4FN; UDP-L-Ara4O; Undecaprenyl phosphate alpha-L-Ara4FN; Undecaprenyl phosphate alpha-L-Ara4N; alpha-D-Arabinopyranose 1-phosphate; N-Acetylmuramic acid 6-phosphate; GDP-D-arabinopyranose; CDP-4-dehydro-3,6-dideoxy-D-glucose epimer; CDP-ascarylose; UDP-4-keto-rhamnose; N-Acetyl-alpha-D-galactosamine 1-phosphate; UDP-L-arabinofuranose; UDP-2,3-diacetamido-2,3-dideoxy-alpha-D-glucuronate; UDP-2,3-diacetamido-2,3-dideoxy-alpha-D-mannuronate; 1,6-Anhydro-N-acetyl-beta-muramate; UDP-2-acetamido-2,6-dideoxy-beta-L-arabino-hexos-4-ulose; UDP-4-amino-4,6-dideoxy-N-acetyl-beta-L-altrosamine; UDP-2,4-bis(acetamido)-2,4,6-trideoxy-beta-L-altropyranose; 2,4-Bis(acetamido)-2,4,6-trideoxy-beta-L-altropyranose; Pseudaminic acid; CMP-pseudaminic acid; UDP-N,N'-diacetylbacillosamine; UDP-2-acetamido-3-amino-2,3-dideoxy-alpha-D-glucuronate; UDP-2-acetamido-2-deoxy-alpha-D-ribo-hex-3-uluronate; N,N'-Diacetyllegionaminate; CMP-N,N'-diacetyllegionaminate; 2,4-Diacetamido-2,4,6-trideoxy-D-mannopyranose; GDP-4-amino-4,6-dideoxy-alpha-D-mannose; GDP-4-acetamido-4,6-dideoxy-alpha-D-mannose; 3-Deoxy-D-glycero-D-galacto-non-2-ulopyranosonate; N-Acetylmuramic acid alpha-1-phosphate; 3-Deoxy-D-glycero-D-galacto-non-2-ulopyranosonate 9-phosphate; CMP-3-deoxy-D-glycero-D-galacto-non-2-ulopyranosonate; alpha-D-Galactosamine 1-phosphate

## Modules complete in this genome
  UDP-Glc biosynthesis, Glc => UDP-Glc (M00549)
  UDP-Gal biosynthesis, Gal => UDP-Gal (M00554)
  UDP-GlcNAc biosynthesis, prokaryotes, Fru-6P => UDP-GlcNAc (M00909)
  UDP-MurNAc biosynthesis, Fru-6P => UDP-MurNAc (M00995)

## Related pathways
  Glycolysis / Gluconeogenesis; Pentose and glucuronate interconversions; Fructose and mannose metabolism; Galactose metabolism; Starch and sucrose metabolism; Polyketide sugar unit biosynthesis; Acarbose and validamycin biosynthesis; Peptidoglycan biosynthesis
